Malonyl-CoA biosynthesis in Novosphingobium pentaromativorans US6-1

Class: Lipid metabolism. Proteins placed by automatic annotation (unreviewed entries).

Sub-pathway: malonyl-CoA from acetyl-CoA
Step 1 of 1: biotin carboxylase (EC 6.3.4.14). Genes: NSU_0600 (G6E8C9)
  N(6)-biotinyl-L-lysyl-[protein] + hydrogencarbonate + ATP = N(6)-carboxybiotinyl-L-lysyl-[protein] + ADP + phosphate + H(+) [RHEA:13501]
Step 1 of 1: acetyl-CoA carboxytransferase (EC 2.1.3.15). Genes: accD (NSU_0598, G6E8C7), accA (NSU_0601, G6E8D0)
  N(6)-carboxybiotinyl-L-lysyl-[protein] + acetyl-CoA = N(6)-biotinyl-L-lysyl-[protein] + malonyl-CoA [RHEA:54728]
